UDP-alpha-D-glucuronate biosynthesis in Sedimentisphaera salicampi

Class: Nucleotide-sugar biosynthesis. Proteins placed by automatic annotation (unreviewed entries).

Sub-pathway: UDP-alpha-D-glucuronate from UDP-alpha-D-glucose
Step 1 of 1: UDP-glucose 6-dehydrogenase (EC 1.1.1.22). Genes: tuaD (STSP1_01144, A0A1W6LLX7)
  UDP-alpha-D-glucose + 2 NAD(+) + H2O = UDP-alpha-D-glucuronate + 2 NADH + 3 H(+) [RHEA:23596]
